Organism: Polynucleobacter antarcticus. Proteins placed by automatic annotation (unreviewed entries).

Member: molybdopterin synthase (EC 2.8.1.12). Genes: DCO16_08040 (A0A6M9PYS6)
  2 [molybdopterin-synthase sulfur-carrier protein]-C-terminal-Gly-aminoethanethioate + cyclic pyranopterin phosphate + H2O = molybdopterin + 2 [molybdopterin-synthase sulfur-carrier protein]-C-terminal Gly-Gly + 2 H(+) [RHEA:26333]
Member: molybdopterin adenylyltransferase (EC 2.7.7.75). Genes: DCO16_08380 (A0A6M9PZ01)
  molybdopterin + ATP + H(+) = adenylyl-molybdopterin + diphosphate [RHEA:31331]
Member: molybdopterin molybdotransferase (EC 2.10.1.1). Genes: DCO16_08050 (A0A6M9PU78), DCO16_08335 (A0A6M9PUD0)
  adenylyl-molybdopterin + molybdate = Mo-molybdopterin + AMP + H(+) [RHEA:35047]
Member: GTP 3',8-cyclase (EC 4.1.99.22). Genes: moaA (DCO16_08325, A0A6M9PYY9)
  GTP + AH2 + S-adenosyl-L-methionine = (8S)-3',8-cyclo-7,8-dihydroguanosine 5'-triphosphate + 5'-deoxyadenosine + L-methionine + A + H(+) [RHEA:49576]
Member: cyclic pyranopterin monophosphate synthase (EC 4.6.1.17). Genes: moaC (DCO16_09805, A0A6M9PV59)
  (8S)-3',8-cyclo-7,8-dihydroguanosine 5'-triphosphate = cyclic pyranopterin phosphate + diphosphate [RHEA:49580]

Pathway: molybdopterin biosynthesis (cofactor biosynthesis) in Polynucleobacter antarcticus.
